Selenocysteinyl-tRNA(Sec) biosynthesis in Elaeophora elaphi

Class: Aminoacyl-tRNA biosynthesis. Proteins placed by automatic annotation (unreviewed entries).

Sub-pathway: selenocysteinyl-tRNA(Sec) from L-seryl-tRNA(Sec) (archaeal/eukaryal route)
Step 2 of 2: O-phospho-L-seryl-tRNA(Sec):L-selenocysteinyl-tRNA synthase (EC 2.9.1.2). Genes: A0A0R3RPB1
  O-phospho-L-seryl-tRNA(Sec) + selenophosphate + H2O = L-selenocysteinyl-tRNA(Sec) + 2 phosphate [RHEA:25041]
